L-kynurenine degradation in Streptomyces pluripotens

Class: Amino-acid degradation. Proteins placed by automatic annotation (unreviewed entries).

Sub-pathway: L-alanine and anthranilate from L-kynurenine
Step 1 of 1: kynureninase (EC 3.7.1.3). Genes: kynU (LK07_15690, A0A221NZ39)
  L-kynurenine + H2O = anthranilate + L-alanine + H(+) [RHEA:16813]
  3-hydroxy-L-kynurenine + H2O = 3-hydroxyanthranilate + L-alanine + H(+) [RHEA:25143]
Step 1 of 1: kynureninase (EC 3.7.1.3). Genes: kynU (LK07_32510, A0A221P6R1)
  3-hydroxy-L-kynurenine + H2O = 3-hydroxyanthranilate + L-alanine + H(+) [RHEA:25143]
  L-kynurenine + H2O = anthranilate + L-alanine + H(+) [RHEA:16813]
